Metabolic network rhea_BACCR of Bacillus cereus (strain ATCC 14579 / DSM 31 / CCUG 7414 / JCM 2152 / NBRC 15305 / NCIMB 9373 / NCTC 2599 / NRRL B-3711): one group of reactions.

- phosphoserine transaminase: 2-oxoglutarate + 4-(phosphooxy)-L-threonine <=> (R)-3-hydroxy-2-oxo-4-phosphooxybutanoate + L-glutamate [generic compartment 1]. Genes: serC
- ornithine aminotransferase: L-glutamate 5-semialdehyde + an L-alpha-amino acid <=> a 2-oxocarboxylate + L-ornithine [generic compartment 1]. Genes: BC_1149
- glutamine--fructose-6-phosphate transaminase (isomerizing): beta-D-fructose 6-phosphate + L-glutamine <=> alpha-D-glucosamine 6-phosphate + L-glutamate [generic compartment 1]. Genes: glmS
- phosphoserine transaminase: O-phospho-L-serine + 2-oxoglutarate <=> 3-phosphooxypyruvate + L-glutamate [generic compartment 1]. Genes: serC
- acetylornithine transaminase: N-acetyl-L-glutamate 5-semialdehyde + L-glutamate <=> 2-oxoglutarate + N(2)-acetyl-L-ornithine [generic compartment 1]. Genes: EJ379_RS21120
- 2-aminoethylphosphonate--pyruvate transaminase: L-alanine + phosphonoacetaldehyde <=> (2-aminoethyl)phosphonate + pyruvate [generic compartment 1]. Genes: phnW
- histidinol-phosphate transaminase: 2-oxoglutarate + L-histidinol phosphate <=> 3-(imidazol-4-yl)-2-oxopropyl phosphate + L-glutamate [generic compartment 1]. Genes: hisC or hisC

Group: Transferases: transferring nitrogenous groups (EC 2.6)
